# Glycerophospholipid metabolism - Humibacter sp. BT305
KEGG pathway hum00564
Organism: Humibacter sp. BT305 (Prokaryotes > Bacteria > Actinomycetota > Humibacter)
Projected from a reference pathway through KEGG orthologs, so not all of it need apply to this organism.
Class: Metabolism > Lipid metabolism

[Reactions]
  Phosphatidate => CDP-diacylglycerol. CTP + Phosphatidate <=> Diphosphate + CDP-diacylglycerol (R01799, EC 2.7.7.41). Catalysed by phosphatidate cytidylyltransferase: DVJ78_14750.
  1,2-Diacyl-sn-glycerol => Phosphatidate. ATP + 1,2-Diacyl-sn-glycerol <=> ADP + Phosphatidate (R02240, EC 2.7.1.107). Catalysed by diacylglycerol kinase (ATP): DVJ78_08830, DVJ78_08610, DVJ78_17830.
  sn-Glycero-3-phosphocholine => sn-Glycerol 3-phosphate + Choline. sn-Glycero-3-phosphocholine + H2O <=> Choline + sn-Glycerol 3-phosphate (R01030, EC 3.1.4.46). Catalysed by glycerophosphoryl diester phosphodiesterase: DVJ78_12070, DVJ78_15845.
  sn-Glycerol 3-phosphate <=> Glycerone phosphate. sn-Glycerol 3-phosphate + NAD+ <=> Glycerone phosphate + NADH + H+ (R00842, EC 1.1.1.94). Catalysed by glycerol-3-phosphate dehydrogenase (NAD(P)+): DVJ78_08910.
  1-Acyl-sn-glycerol 3-phosphate => Phosphatidate. Phosphatidate + CoA <=> 1-Acyl-sn-glycerol 3-phosphate + Acyl-CoA (R02241, EC 2.3.1.51). Catalysed by 1-acyl-sn-glycerol-3-phosphate acyltransferase: DVJ78_13010, DVJ78_17370, DVJ78_13405.
  Glycerone phosphate => sn-Glycerol 1-phosphate. sn-Glycerol 1-phosphate + NAD+ <=> Glycerone phosphate + NADH + H+ (R05679, EC 1.1.1.261). Catalysed by glycerol-1-phosphate dehydrogenase [NAD(P)+]: DVJ78_09540.
  Glycerone phosphate => sn-Glycerol 1-phosphate. sn-Glycerol 1-phosphate + NADP+ <=> Glycerone phosphate + NADPH + H+ (R05680, EC 1.1.1.261). Catalysed by glycerol-1-phosphate dehydrogenase [NAD(P)+]: DVJ78_09540.
  sn-Glycerol 3-phosphate <=> Glycerone phosphate. sn-Glycerol 3-phosphate + NADP+ <=> Glycerone phosphate + NADPH + H+ (R00844, EC 1.1.1.94). Catalysed by glycerol-3-phosphate dehydrogenase (NAD(P)+): DVJ78_08910.
  sn-Glycerol 3-phosphate <=> Glycerone phosphate. sn-Glycerol 3-phosphate + FAD <=> Glycerone phosphate + FADH2 (R00848, EC 1.1.5.3). Catalysed by glycerol-3-phosphate dehydrogenase: DVJ78_08985, DVJ78_09455, DVJ78_15890.
  sn-Glycero-3-phosphoethanolamine => Ethanolamine + sn-Glycerol 3-phosphate. sn-Glycero-3-phosphoethanolamine + H2O <=> Ethanolamine + sn-Glycerol 3-phosphate (R01470, EC 3.1.4.46). Catalysed by glycerophosphoryl diester phosphodiesterase: DVJ78_12070, DVJ78_15845.
  CDP-diacylglycerol => Phosphatidylglycerophosphate. CDP-diacylglycerol + sn-Glycerol 3-phosphate <=> CMP + Phosphatidylglycerophosphate (R01801, EC 2.7.8.5). Catalysed by CDP-diacylglycerol---glycerol-3-phosphate 3-phosphatidyltransferase: pgsA (DVJ78_14100).
  CDP-diacylglycerol + Phosphatidylglycerol => Cardiolipin. Phosphatidylglycerol + CDP-diacylglycerol <=> Cardiolipin + CMP (R02030, EC 2.7.8.41). Catalysed by cardiolipin synthase (CMP-forming): DVJ78_12765.
  Phosphatidylglycerol => Cardiolipin. 2 Phosphatidylglycerol <=> Cardiolipin + Glycerol (R07390, EC 2.7.8.-). Catalysed by cardiolipin synthase A/B: cls (DVJ78_16685).
